A KEGG organism pathway
Organism: Achromobacter pestifer (Prokaryotes > Bacteria > Betaproteobacteria > Achromobacter)
Projected from a reference pathway through KEGG orthologs, so not all of it need apply to this organism.

[Genes]
- rnc (FOC84_04800): ribonuclease III [K03685; EC 3.1.26.3]
- orn (FOC84_03805): oligoribonuclease [K13288; EC 3.1.-.-]

Name of this pathway: Ribosome biogenesis in eukaryotes - Achromobacter pestifer
KEGG pathway apes03008
Class: Genetic Information Processing > Translation
